Ligand: AMELX
Organism: Equus caballus

Receptors in cell-cell communication lists:
- CD63: listed by ConnectomeDB2025; inferred from the human pair; PMID 17708745